Protein glycosylation in Streptomyces silvensis

Class: Protein modification. Proteins placed by automatic annotation (unreviewed entries).

Other members. Genes: AT728_03995 (A0A0W7X9B4)
